FMN biosynthesis in Acrocarpospora macrocephala

Class: Cofactor biosynthesis. Proteins placed by automatic annotation (unreviewed entries).

Sub-pathway: FMN from riboflavin (ATP route)
Step 1 of 1: riboflavin kinase (EC 2.7.1.26); FAD synthase (EC 2.7.7.2). Genes: Amac_052970 (A0A5M3WSX2)
  riboflavin + ATP = FMN + ADP + H(+) [RHEA:14357]
  FMN + ATP + H(+) = FAD + diphosphate [RHEA:17237]
